Organism: Arabidopsis thaliana
Source: MapMan bin assignment (PLAZA 5.0)

Genes assigned to this bin (5):
- GA20OX1 (2-oxoglutarate (2OG) and Fe(II)-dependent oxygenase superfamily protein)
- GA20OX2 (gibberellin 20 oxidase 2)
- GA20OX5 (gibberellin 20-oxidase 5)
- GA20OX4 (gibberellin 20-oxidase 4)
- GA20OX3 (gibberellin 20-oxidase 3)

MapMan bin: Phytohormone action > gibberellin > biosynthesis > gibberellin 20-oxidase
Identifier: 11.6.1.5
Parent bin: Phytohormone action > gibberellin > biosynthesis
